Organism: Olea europaea
Source: MapMan bin assignment (PLAZA 5.0)

Genes assigned to this bin (2):
- Oeu053162.2
- Oeu062065.1

MapMan bin: Protein modification > glycosylation > N-linked glycosylation > oligosaccharyl transferase (OST) complex > component STT3
Identifier: 18.1.1.5.7
Parent bin: Protein modification > glycosylation > N-linked glycosylation > oligosaccharyl transferase (OST) complex
